MapMan bin: RNA biosynthesis > RNA polymerase II-dependent transcription > transcription elongation > ELONGATOR transcription elongation complex > component ELP6
Species: Acer truncatum
Database: MapMan bin assignment (PLAZA 5.0)
Identifier: 15.3.5.2.6
Parent bin: RNA biosynthesis > RNA polymerase II-dependent transcription > transcription elongation > ELONGATOR transcription elongation complex

Genes assigned to this bin (2):
- Atru.BG.271.p
- Atru.chr12.608
